Organism: Paenibacillus xerothermodurans. Proteins placed by automatic annotation (unreviewed entries).

Sub-pathway: S-adenosylmethioninamine from S-adenosyl-L-methionine
Step 1 of 1: adenosylmethionine decarboxylase (EC 4.1.1.50). Genes: speH (CBW46_015730, A0A2W1NWB0), speD (CBW46_012710, A0A2W1NYL8)
  S-adenosyl-L-methionine + H(+) = S-adenosyl 3-(methylsulfanyl)propylamine + CO2 [RHEA:15981]

Pathway: S-adenosylmethioninamine biosynthesis (amine and polyamine biosynthesis) in Paenibacillus xerothermodurans.
